Fatty acid metabolism in Citrus sinensis

Class: Lipid metabolism. Proteins placed by automatic annotation (unreviewed entries).

Member: stearoyl-[acyl-carrier-protein] 9-desaturase (EC 1.14.19.2). Genes: CISIN_1g0164622mg (A0A067E2W3), CISIN_1g016490mg (A0A067E990), CISIN_1g016050mg (A0A067FL83)
  octadecanoyl-[ACP] + 2 reduced [2Fe-2S]-[ferredoxin] + O2 + 2 H(+) = (9Z)-octadecenoyl-[ACP] + 2 oxidized [2Fe-2S]-[ferredoxin] + 2 H2O [RHEA:11776]
Member: long-chain-fatty-acid--CoA ligase (EC 6.2.1.3). Genes: CISIN_1g005406mg (A0A067EMB7), CISIN_1g005468mg (A0A067G546), CISIN_1g006047mg (A0A067GA96), CISIN_1g005867mg (A0A067H4H5)
  a long-chain fatty acid + ATP + CoA = a long-chain fatty acyl-CoA + AMP + diphosphate [RHEA:15421]
Other members. Genes: CISIN_1g041185mg (A0A067FGN0)
